A KEGG organism pathway
Organism: Cupriavidus pauculus (Prokaryotes > Bacteria > Betaproteobacteria > Cupriavidus)
Genes are placed on KEGG's reference pathway by orthology. The organism may not use every step.

## Reactions
  Propanoyl-CoA <=> Propenoyl-CoA. Electron-transferring flavoprotein + Propanoyl-CoA <=> Reduced electron-transferring flavoprotein + Propenoyl-CoA (R04432, EC 1.3.8.1). Catalysed by butyryl-CoA dehydrogenase: EHF44_04870.
  Propenoyl-CoA <=> 3-Hydroxypropionyl-CoA. 3-Hydroxypropionyl-CoA <=> Propenoyl-CoA + H2O (R03045, EC 4.2.1.17). Catalysed by enoyl-CoA hydratase: EHF44_07565.
  3-Oxopropanoate => Acetyl-CoA. 3-Oxopropanoate + CoA + NAD+ <=> Acetyl-CoA + CO2 + NADH + H+ (R00705, EC 1.2.1.18, 1.2.1.27). Catalysed by malonate-semialdehyde dehydrogenase (acetylating) / methylmalonate-semialdehyde dehydrogenase: EHF44_23860, EHF44_04420.
  3-Oxopropanoate => Acetyl-CoA. 3-Oxopropanoate + CoA + NADP+ <=> Acetyl-CoA + CO2 + NADPH + H+ (R00706, EC 1.2.1.18). Catalysed by malonate-semialdehyde dehydrogenase (acetylating) / methylmalonate-semialdehyde dehydrogenase: EHF44_23860, EHF44_04420.
  3-Oxopropanoate <=> beta-Alanine. L-Alanine + 3-Oxopropanoate <=> Pyruvate + beta-Alanine (R00907, EC 2.6.1.18). Catalysed by beta-alanine--pyruvate transaminase: EHF44_04425.
  beta-Alanine => Pantothenate. ATP + (R)-Pantoate + beta-Alanine <=> AMP + Diphosphate + Pantothenate (R02473, EC 6.3.2.1). Catalysed by pantoate--beta-alanine ligase: EHF44_09035.
  L-Aspartate => beta-Alanine. L-Aspartate <=> beta-Alanine + CO2 (R00489, EC 4.1.1.15). Catalysed by glutamate decarboxylase: panP (EHF44_03005).
  Malonyl-CoA => Acetyl-CoA. Malonyl-CoA <=> Acetyl-CoA + CO2 (R00233, EC 4.1.1.9). Catalysed by malonyl-CoA decarboxylase: EHF44_08920.
  5,6-Dihydrouracil <=> 3-Ureidopropionate. 5,6-Dihydrouracil + H2O <=> 3-Ureidopropionate (R02269, EC 3.5.2.2). Catalysed by dihydropyrimidinase: hydA (EHF44_25300).
  3-Ureidopropionate <=> beta-Alanine. 3-Ureidopropionate + H2O <=> beta-Alanine + CO2 + Ammonia (R00905, EC 3.5.1.6). Catalysed by beta-ureidopropionase / N-carbamoyl-L-amino-acid hydrolase: EHF44_15095, EHF44_27670.
  3-Aminopropanal => beta-Alanine. 3-Aminopropanal + NAD+ + H2O <=> beta-Alanine + NADH + H+ (R00904, EC 1.2.1.3). Catalysed by aldehyde dehydrogenase (NAD+): EHF44_02245, EHF44_24575, EHF44_13860, EHF44_13355.
  Spermidine => 1,3-Diaminopropane + 4-Aminobutyraldehyde. Spermidine + Oxygen + H2O <=> 1,3-Diaminopropane + 4-Aminobutyraldehyde + Hydrogen peroxide (R01914, EC 1.5.99.6). Catalysed by spermidine dehydrogenase: EHF44_13455.
  4-Aminobutyraldehyde => 4-Aminobutanoate. 4-Aminobutyraldehyde + NAD+ + H2O <=> 4-Aminobutanoate + NADH + H+ (R02549, EC 1.2.1.3). Catalysed by aldehyde dehydrogenase (NAD+): EHF44_02245, EHF44_24575, EHF44_13860, EHF44_13355.

## Compounds on the reference map, across all species
Acetyl-CoA; L-Aspartate; Malonyl-CoA; beta-Alanine; Propanoyl-CoA; Uracil; L-Histidine; 3-Oxopropanoate; Spermidine; 4-Aminobutanoate; Malonate; Carnosine; 5,6-Dihydrouracil; 4-Aminobutyraldehyde; Spermine; Propynoate; Pantothenate; Propenoyl-CoA; 1,3-Diaminopropane; 3-Hydroxypropanoate; N-Acetyl-beta-alanine; beta-Alanyl-N(pi)-methyl-L-histidine; beta-Alanyl-CoA; 3-Ureidopropionate; D-4'-Phosphopantothenate; Quinolinate; beta-Alanyl-L-arginine; beta-Alanyl-L-lysine; 3-Aminopropanal; 3-Hydroxypropionyl-CoA; beta-Nitropropanoate; 3-Aminopropiononitrile

This pathway is beta-Alanine metabolism - Cupriavidus pauculus.
KEGG pathway cpau00410
Class: Metabolism > Metabolism of other amino acids

## Related pathways
  Fatty acid biosynthesis; Pyrimidine metabolism; Alanine, aspartate and glutamate metabolism; Arginine and proline metabolism; Cyanoamino acid metabolism; Propanoate metabolism; Pantothenate and CoA biosynthesis
